MapMan bin: Solute transport > primary active transport > VHP PPase family > proton-translocating pyrophosphatase (VHP1)
Species: Schrenkiella parvula
Database: MapMan bin assignment (PLAZA 5.0)
Identifier: 24.1.4.1
Parent bin: Solute transport > primary active transport > VHP PPase family

Genes assigned to this bin (2):
- Sp1g13990
- Sp5g35350
